Organism: Kozakia baliensis DSM 14400, genome GCF_001787335.1 (Alphaproteobacteria); 16 of 20 orthologous groups of one pathway present.

- PurF, Glutamine phosphoribosylpyrophosphate amidotransferase (COG0034; EC 2.4.2.14): A0U89_RS05775 (WP_083278342.1, 475 aa)
  5-phospho-beta-D-ribosylamine + L-glutamate + diphosphate = 5-phospho-alpha-D-ribose 1-diphosphate + L-glutamine + H2O
- PurD, Phosphoribosylamine-glycine ligase (COG0151; EC 6.3.4.13): A0U89_RS09420 (WP_070402950.1, 419 aa)
  5-phospho-beta-D-ribosylamine + glycine + ATP = N(1)-(5-phospho-beta-D-ribosyl)glycinamide + ADP + phosphate + H(+)
- PurN, Folate-dependent phosphoribosylglycinamide formyltransferase (COG0299; EC 2.1.2.2): A0U89_RS03945 (WP_070402179.1, 192 aa)
  N(1)-(5-phospho-beta-D-ribosyl)glycinamide + (6R)-10-formyltetrahydrofolate = N(2)-formyl-N(1)-(5-phospho-beta-D-ribosyl)glycinamide + (6S)-5,6,7,8-tetrahydrofolate + H(+)
- PurL1, Phosphoribosylformylglycinamidine (FGAM) synthase, synthetase domain (COG0046; EC 6.3.5.3): A0U89_RS06740 (WP_029604849.1, 732 aa)
  N(2)-formyl-N(1)-(5-phospho-beta-D-ribosyl)glycinamide + L-glutamine + ATP + H2O = 2-formamido-N(1)-(5-O-phospho-beta-D-ribosyl)acetamidine + L-glutamate + ADP + phosphate + H(+)
- PurL2, Phosphoribosylformylglycinamidine (FGAM) synthase, glutamine amidotransferase domain (COG0047; EC 6.3.5.3): A0U89_RS06735 (WP_029604850.1, 233 aa)
  N(2)-formyl-N(1)-(5-phospho-beta-D-ribosyl)glycinamide + L-glutamine + ATP + H2O = 2-formamido-N(1)-(5-O-phospho-beta-D-ribosyl)acetamidine + L-glutamate + ADP + phosphate + H(+)
- PurS, Phosphoribosylformylglycinamidine (FGAM) synthase, PurS subunit (COG1828; EC 6.3.5.3): A0U89_RS06725 (WP_029604852.1, 80 aa)
  N(2)-formyl-N(1)-(5-phospho-beta-D-ribosyl)glycinamide + L-glutamine + ATP + H2O = 2-formamido-N(1)-(5-O-phospho-beta-D-ribosyl)acetamidine + L-glutamate + ADP + phosphate + H(+)
- PurM, Phosphoribosylaminoimidazole (AIR) synthetase (COG0150; EC 6.3.3.1): A0U89_RS03950 (WP_070402180.1, 352 aa)
  2-formamido-N(1)-(5-O-phospho-beta-D-ribosyl)acetamidine + ATP = 5-amino-1-(5-phospho-beta-D-ribosyl)imidazole + ADP + phosphate + H(+)
- PurK, Phosphoribosylaminoimidazole carboxylase (NCAIR synthetase) (COG0026; EC 6.3.4.18): A0U89_RS07205 (WP_070402663.1, 381 aa)
  5-amino-1-(5-phospho-beta-D-ribosyl)imidazole + hydrogencarbonate + ATP = 5-carboxyamino-1-(5-phospho-D-ribosyl)imidazole + ADP + phosphate + 2 H(+)
- PurE, Phosphoribosylcarboxyaminoimidazole (NCAIR) mutase (COG0041; EC 5.4.99.18): A0U89_RS07210 (WP_070402664.1, 176 aa)
  5-carboxyamino-1-(5-phospho-D-ribosyl)imidazole + H(+) = 5-amino-1-(5-phospho-D-ribosyl)imidazole-4-carboxylate
- PurC, Phosphoribosylaminoimidazole-succinocarboxamide (SAICAR) synthase (COG0152; EC 6.3.2.6): A0U89_RS06720 (WP_029604853.1, 254 aa)
  5-amino-1-(5-phospho-D-ribosyl)imidazole-4-carboxylate + L-aspartate + ATP = (2S)-2-[5-amino-1-(5-phospho-beta-D-ribosyl)imidazole-4-carboxamido]succinate + ADP + phosphate + 2 H(+)
- PurB, Adenylosuccinate lyase (COG0015; EC 4.3.2.2): A0U89_RS06710 (WP_070402584.1, 447 aa)
  (1) N(6)-(1,2-dicarboxyethyl)-AMP = fumarate + AMP. (2) (2S)-2-[5-amino-1-(5-phospho-beta-D-ribosyl)imidazole-4-carboxamido]succinate = 5-amino-1-(5-phospho-beta-D-ribosyl)imidazole-4-carboxamide + fumarate
- PurH, Phosphoribosylaminoimidazolecarboxamide formyltransferase (AICAR transformylase) (COG0138; EC 2.1.2.3): A0U89_RS06490 (WP_070402555.1, 526 aa)
  (6R)-10-formyltetrahydrofolate + 5-amino-1-(5-phospho-beta-D-ribosyl)imidazole-4-carboxamide = 5-formamido-1-(5-phospho-D-ribosyl)imidazole-4-carboxamide + (6S)-5,6,7,8-tetrahydrofolate
- PurA, Adenylosuccinate synthase (COG0104; EC 6.3.4.4): A0U89_RS10435 (WP_070403073.1, 429 aa)
  IMP + L-aspartate + GTP = N(6)-(1,2-dicarboxyethyl)-AMP + GDP + phosphate + 2 H(+)
- GuaB, IMP dehydrogenase/GMP reductase (COG0516; EC 1.1.1.205): A0U89_RS06535 (WP_081827823.1, 512 aa)
  IMP + NAD(+) + H2O = XMP + NADH + H(+)
- GuaA1, GMP synthase, glutamine amidotransferase domain (COG0518; EC 6.3.5.2): A0U89_RS04145 (WP_029605376.1, 531 aa)
  XMP + L-glutamine + ATP + H2O = GMP + L-glutamate + AMP + diphosphate + 2 H(+)
- GuaA2, GMP synthase, PP-ATPase domain/subunit (COG0519; EC 6.3.5.2): A0U89_RS04145 (WP_029605376.1, 531 aa)
  XMP + L-glutamine + ATP + H2O = GMP + L-glutamate + AMP + diphosphate + 2 H(+)
Not found in this genome: PurT (COG0027), PurU (COG0788), PurP (COG1759), PurO (COG3363)

Pathway or system: Purine biosynthesis.
